2755382.3 (emmamglass/ProbioticsAndWomensHealth): C5-Branched dibasic acid metabolism
Organism: Nocardia huaxiensis
4 reactions and 7 genes.
The model file names no subsystems; reactions are grouped by the subsystem or pathway that their identifiers have in BiGG, VMH, KEGG or MetaCyc, so a group may be only a fragment of its pathway.
Gene identifiers with a prefix, such as thef:E1B22_01010, appear to be sequence matches in KEGG and can belong to other species.

- cis-Aconitate + H+ -> Itaconate + CO2 in the cytosol. cis-Aconitate carboxy-lyase (EC 4.1.1.6), encoded by thef:E1B22_01010.
- ATP + CoA + Itaconate <-> Itaconyl-CoA + ADP + Phosphate in the cytosol. Itaconate--CoA ligase (ADP-forming) (EC 6.2.1.5), encoded by nsr:NS506_01500 or nsr:NS506_01501.
- L-Citramalyl-CoA <-> H2O + Itaconyl-CoA in the cytosol. (3S)-Citramalyl-Coa Hydro-Lyase (Itaconyl-Coa-Forming) (EC 4.2.1.56), encoded by mip:AXH82_14610.
- S-Citramalate + Succinyl-CoA <-> L-Citramalyl-CoA + Succinate in the cytosol. Succinyl-CoA:citramalate CoA-transferase (EC 2.8.3.7), encoded by app:CAP2UW1_2506 or cau:Caur_0178 or rca:Rcas_0909.

Genes: thef:E1B22_01010, nsr:NS506_01500, nsr:NS506_01501, app:CAP2UW1_2506, cau:Caur_0178, rca:Rcas_0909, mip:AXH82_14610